Cell wall organisation > cellulose > cellulose synthase complex (CSC) > CSC trafficking
Oropetium thomaeum, MapMan bin assignment (PLAZA 5.0)

Identifier: 21.1.1.3
Parent bin: Cell wall organisation > cellulose > cellulose synthase complex (CSC)
Child terms with annotated genes: Cell wall organisation > cellulose > cellulose synthase complex (CSC) > CSC trafficking > regulatory protein (SHOU4) (2); Cell wall organisation > cellulose > cellulose synthase complex (CSC) > CSC trafficking > regulatory protein (PATROL1) (1)

Cell wall organisation > cellulose > cellulose synthase complex (CSC) > CSC trafficking > regulatory protein (SHOU4) (2):
Ot_Chr6_g01624, Ot_Chr9_g13938

Cell wall organisation > cellulose > cellulose synthase complex (CSC) > CSC trafficking > regulatory protein (PATROL1) (1):
Ot_Chr2_g06668
